Clusters of the STRING functional association network
Organism: Tilletiopsis washingtonensis
Each line gives the genes, then the name.

FA09DRAFT_281896, FA09DRAFT_332364, FA09DRAFT_321239, FA09DRAFT_180402, FA09DRAFT_362783, FA09DRAFT_332076, FA09DRAFT_360910, FA09DRAFT_320991, FA09DRAFT_339430, FA09DRAFT_360737, FA09DRAFT_35345, FA09DRAFT_360069, FA09DRAFT_329397, FA09DRAFT_206612, FA09DRAFT_305507, FA09DRAFT_328439, FA09DRAFT_327812, FA09DRAFT_293993 -> mRNA decay by 3 to 5 exoribonuclease, and Sas10/Utp3/C1D
FA09DRAFT_332364, FA09DRAFT_180402, FA09DRAFT_362783, FA09DRAFT_332076, FA09DRAFT_360910, FA09DRAFT_320991, FA09DRAFT_339430, FA09DRAFT_360737, FA09DRAFT_35345, FA09DRAFT_360069, FA09DRAFT_329397, FA09DRAFT_328439, FA09DRAFT_327812 -> Nuclear polyadenylation-dependent ncRNA catabolic process
FA09DRAFT_332364, FA09DRAFT_332076, FA09DRAFT_360910, FA09DRAFT_320991, FA09DRAFT_360069, FA09DRAFT_329397, FA09DRAFT_328439, FA09DRAFT_327812 -> U4 snRNA 3-end processing
FA09DRAFT_332885, FA09DRAFT_302154, FA09DRAFT_311845, NCS6, FA09DRAFT_360584, FA09DRAFT_297103, FA09DRAFT_328755, FA09DRAFT_359212, FA09DRAFT_329152, FA09DRAFT_296462 -> Elongator holoenzyme complex, and Protein urmylation
FA09DRAFT_311845, FA09DRAFT_328755, FA09DRAFT_359212, FA09DRAFT_329152, FA09DRAFT_296462 -> Elongator holoenzyme complex
FA09DRAFT_310763, FA09DRAFT_284043, FA09DRAFT_294792, MEF1, FA09DRAFT_327802, FA09DRAFT_327697 -> Synthesis of diphthamide-EEF2
FA09DRAFT_363705, FA09DRAFT_332719, FA09DRAFT_341377, FA09DRAFT_300866, FA09DRAFT_362987, FA09DRAFT_344045, FA09DRAFT_332157, FA09DRAFT_331757, FA09DRAFT_341523, FA09DRAFT_335488, FA09DRAFT_282845, FA09DRAFT_148390, FA09DRAFT_332054, FA09DRAFT_330761, FA09DRAFT_340749, FA09DRAFT_331183, FA09DRAFT_330900, FA09DRAFT_331613, FA09DRAFT_331286, FA09DRAFT_330426, FA09DRAFT_319620, FA09DRAFT_361753, FA09DRAFT_338688, FA09DRAFT_334397, FA09DRAFT_329711, FA09DRAFT_242128, FA09DRAFT_296278, FA09DRAFT_329426, FA09DRAFT_338683, FA09DRAFT_328666, FA09DRAFT_295120, FA09DRAFT_304592, FA09DRAFT_327915, FA09DRAFT_328453, FA09DRAFT_336508, FA09DRAFT_358131, FA09DRAFT_327233, FA09DRAFT_345282 -> Spliceosomal snRNP complex, and Nuclear cap binding complex
FA09DRAFT_363705, FA09DRAFT_341377, FA09DRAFT_300866, FA09DRAFT_332157, FA09DRAFT_335488, FA09DRAFT_282845, FA09DRAFT_148390, FA09DRAFT_332054, FA09DRAFT_330761, FA09DRAFT_340749, FA09DRAFT_331183, FA09DRAFT_331286, FA09DRAFT_330426, FA09DRAFT_319620, FA09DRAFT_338688, FA09DRAFT_334397, FA09DRAFT_329711, FA09DRAFT_242128, FA09DRAFT_296278, FA09DRAFT_295120, FA09DRAFT_328453, FA09DRAFT_358131, FA09DRAFT_327233, FA09DRAFT_345282 -> U2 snRNP, and Commitment complex
FA09DRAFT_363705, FA09DRAFT_331183, FA09DRAFT_331286, FA09DRAFT_319620, FA09DRAFT_338688, FA09DRAFT_334397, FA09DRAFT_329711, FA09DRAFT_295120, FA09DRAFT_328453, FA09DRAFT_327233, FA09DRAFT_345282 -> U2 snRNP
FA09DRAFT_363705, FA09DRAFT_331286, FA09DRAFT_319620, FA09DRAFT_295120, FA09DRAFT_327233 -> U2 snRNP
FA09DRAFT_341377, FA09DRAFT_335488, FA09DRAFT_148390, FA09DRAFT_330761, FA09DRAFT_340749, FA09DRAFT_330426, FA09DRAFT_296278 -> SLBP independent Processing of Histone Pre-mRNAs, and U4 snRNP
FA09DRAFT_332719, FA09DRAFT_362987, FA09DRAFT_344045, FA09DRAFT_331757, FA09DRAFT_341523, FA09DRAFT_330900, FA09DRAFT_331613, FA09DRAFT_361753, FA09DRAFT_304592, FA09DRAFT_327915, FA09DRAFT_336508 -> U4/U6 x U5 tri-snRNP complex
FA09DRAFT_362987, FA09DRAFT_344045, FA09DRAFT_331757, FA09DRAFT_330900, FA09DRAFT_361753, FA09DRAFT_327915 -> Mixed, incl. U5 snRNA binding, and Sec63 Brl domain
FA09DRAFT_286818, FA09DRAFT_161396, FA09DRAFT_332388, FA09DRAFT_332521, FA09DRAFT_344327, FA09DRAFT_331863, FA09DRAFT_346961, FA09DRAFT_335448, FA09DRAFT_332223, FA09DRAFT_331285, FA09DRAFT_343765, FA09DRAFT_343217, FA09DRAFT_330330, FA09DRAFT_360232, FA09DRAFT_308124, FA09DRAFT_284410, FA09DRAFT_330211, FA09DRAFT_345669, FA09DRAFT_338033, FA09DRAFT_295363, FA09DRAFT_307025, FA09DRAFT_328698, FA09DRAFT_358299, FA09DRAFT_327612, FA09DRAFT_327219, FA09DRAFT_122604, FA09DRAFT_342132, FA09DRAFT_303170 -> Prp19 complex, and mRNA Splicing - Major Pathway
FA09DRAFT_161396, FA09DRAFT_332388, FA09DRAFT_332521, FA09DRAFT_344327, FA09DRAFT_331863, FA09DRAFT_346961, FA09DRAFT_335448, FA09DRAFT_332223, FA09DRAFT_331285, FA09DRAFT_343765, FA09DRAFT_343217, FA09DRAFT_330330, FA09DRAFT_360232, FA09DRAFT_308124, FA09DRAFT_330211, FA09DRAFT_338033, FA09DRAFT_307025, FA09DRAFT_327612, FA09DRAFT_327219, FA09DRAFT_122604, FA09DRAFT_303170 -> Mixed, incl. Prp19 complex, and Generation of catalytic spliceosome for second transesterification step
FA09DRAFT_161396, FA09DRAFT_344327, FA09DRAFT_346961, FA09DRAFT_335448, FA09DRAFT_332223, FA09DRAFT_331285, FA09DRAFT_343765, FA09DRAFT_343217, FA09DRAFT_308124, FA09DRAFT_338033, FA09DRAFT_307025, FA09DRAFT_327612, FA09DRAFT_327219, FA09DRAFT_122604, FA09DRAFT_303170 -> Mixed, incl. U2-type catalytic step 2 spliceosome, and mRNA 3-splice site recognition
FA09DRAFT_346961, FA09DRAFT_335448, FA09DRAFT_332223, FA09DRAFT_331285, FA09DRAFT_308124 -> Prp19 complex, and Transcriptional activity of SMAD2/SMAD3:SMAD4 heterotrimer
FA09DRAFT_161396, FA09DRAFT_343217, FA09DRAFT_338033, FA09DRAFT_122604, FA09DRAFT_303170 -> Generation of catalytic spliceosome for second transesterification step, and Initiation factor eIF-4 gamma, MA3
FA09DRAFT_332388, FA09DRAFT_332521, FA09DRAFT_330330, FA09DRAFT_360232, FA09DRAFT_330211 -> Prp19 complex
FA09DRAFT_286818, FA09DRAFT_284410, FA09DRAFT_345669, FA09DRAFT_328698, FA09DRAFT_358299, FA09DRAFT_342132 -> Mixed, incl. RES complex, and snoRNA splicing
FA09DRAFT_331403, FA09DRAFT_300171, FA09DRAFT_330946, FA09DRAFT_360151, FA09DRAFT_360350, FA09DRAFT_330306, FA09DRAFT_329553, FA09DRAFT_358895, FA09DRAFT_328144, FA09DRAFT_315191 -> Mixed, incl. Matrin/U1-C-like, C2H2-type zinc finger, and FF domain
FA09DRAFT_300171, FA09DRAFT_330306, FA09DRAFT_358895, FA09DRAFT_328144, FA09DRAFT_315191 -> Mixed, incl. FF domain, and Matrin/U1-C-like, C2H2-type zinc finger
FA09DRAFT_341656, FA09DRAFT_331690, FA09DRAFT_343865, FA09DRAFT_317972, FA09DRAFT_336317 -> Mixed, incl. SWAP/Surp, and Tudor domain
FA09DRAFT_341267, FA09DRAFT_332389, FA09DRAFT_331081, FA09DRAFT_319223, FA09DRAFT_310036, FA09DRAFT_329767, FA09DRAFT_328415, FA09DRAFT_360299, FA09DRAFT_327626, FA09DRAFT_328258, FA09DRAFT_188345 -> Mixed, incl. Cyclophilin-like domain superfamily, and Cwf19-like protein
FA09DRAFT_332389, FA09DRAFT_310036, FA09DRAFT_328415, FA09DRAFT_360299, FA09DRAFT_328258, FA09DRAFT_188345 -> Mixed, incl. Cyclophilin-type peptidyl-prolyl cis-trans isomerase, cyclophilin A-like, and rRNA-processing arch domain
FA09DRAFT_332872, FA09DRAFT_326819, FA09DRAFT_344354, FA09DRAFT_331580, FA09DRAFT_96601, FA09DRAFT_361993, FA09DRAFT_332173, FA09DRAFT_343812, FA09DRAFT_361181, FA09DRAFT_331217, FA09DRAFT_308997, FA09DRAFT_308533, FA09DRAFT_325544, FA09DRAFT_330098, FA09DRAFT_337521, A0A316ZFY4, FA09DRAFT_328367, FA09DRAFT_328430, FA09DRAFT_314101, FA09DRAFT_327089 -> H4 histone acetyltransferase complex, and Swr1 complex
FA09DRAFT_288822, FA09DRAFT_298852, FA09DRAFT_320348, FA09DRAFT_298154, FA09DRAFT_44865, FA09DRAFT_62522, FA09DRAFT_297571, FA09DRAFT_294892, FA09DRAFT_327741, FA09DRAFT_304311, FA09DRAFT_221860, FA09DRAFT_2517, FA09DRAFT_335970 -> Mixed, incl. Regulation of mRNA splicing, via spliceosome, and mRNA splice site selection
FA09DRAFT_288822, FA09DRAFT_298852, FA09DRAFT_62522, FA09DRAFT_327741, FA09DRAFT_335970 -> mRNA splice site selection, and U2AF complex
FA09DRAFT_332872, FA09DRAFT_326819, FA09DRAFT_344354, FA09DRAFT_331580, FA09DRAFT_96601, FA09DRAFT_361993, FA09DRAFT_332173, FA09DRAFT_343812, FA09DRAFT_361181, FA09DRAFT_330098, FA09DRAFT_337521, A0A316ZFY4, FA09DRAFT_328430, FA09DRAFT_327089 -> H4 histone acetyltransferase complex, and Swr1 complex
FA09DRAFT_298154, FA09DRAFT_44865, FA09DRAFT_297571, FA09DRAFT_294892, FA09DRAFT_304311, FA09DRAFT_221860 -> Positive regulation of mRNA splicing, via spliceosome, and Helicase conserved C-terminal domain
FA09DRAFT_302979, FA09DRAFT_341259, FA09DRAFT_310838, FA09DRAFT_330186, FA09DRAFT_359634, FA09DRAFT_329046, FA09DRAFT_294330, FA09DRAFT_333392, FA09DRAFT_327347, FA09DRAFT_358057 -> Mixed, incl. Myosin binding, and Endoplasmic reticulum membrane organization
FA09DRAFT_310838, FA09DRAFT_330186, FA09DRAFT_359634, FA09DRAFT_294330, FA09DRAFT_333392 -> Mixed, incl. Kinase inhibitor activity, and Mitochondrion targeting sequence binding
FA09DRAFT_332872, FA09DRAFT_344354, FA09DRAFT_96601, FA09DRAFT_361181, FA09DRAFT_330098, A0A316ZFY4 -> H4 histone acetyltransferase complex
FA09DRAFT_326904, FA09DRAFT_332558, FA09DRAFT_332954, FA09DRAFT_335642, PAN2, FA09DRAFT_332664, FA09DRAFT_291871, FA09DRAFT_332580, FA09DRAFT_282462, FA09DRAFT_331150, FA09DRAFT_310462, FA09DRAFT_330930, FA09DRAFT_331349, FA09DRAFT_330794, FA09DRAFT_361645, FA09DRAFT_330742, FA09DRAFT_360871, FA09DRAFT_330884, FA09DRAFT_361532, FA09DRAFT_298291, FA09DRAFT_329276, FA09DRAFT_338165, FA09DRAFT_329844, FA09DRAFT_317801, FA09DRAFT_255825, FA09DRAFT_345840, FA09DRAFT_337721, FA09DRAFT_325026, FA09DRAFT_359389, FA09DRAFT_329764, PAN3, FA09DRAFT_328965, FA09DRAFT_337239, FA09DRAFT_286194, FA09DRAFT_328323, FA09DRAFT_250863, FA09DRAFT_211494, FA09DRAFT_202431, FA09DRAFT_328933, FA09DRAFT_316888, FA09DRAFT_304856, FA09DRAFT_354933, FA09DRAFT_333211, FA09DRAFT_358467, FA09DRAFT_5012, FA09DRAFT_327197, FA09DRAFT_359256, FA09DRAFT_336121, FA09DRAFT_336845, FA09DRAFT_336460, FA09DRAFT_8273, FA09DRAFT_314370 -> Mixed, incl. RNA-binding domain superfamily, and Activation of the mRNA upon binding of the cap-binding complex and eIFs, and subsequent binding to 43S
FA09DRAFT_326904, FA09DRAFT_332558, FA09DRAFT_332954, PAN2, FA09DRAFT_332580, FA09DRAFT_331150, FA09DRAFT_310462, FA09DRAFT_331349, FA09DRAFT_330794, FA09DRAFT_361645, FA09DRAFT_330742, FA09DRAFT_360871, FA09DRAFT_361532, FA09DRAFT_298291, FA09DRAFT_329276, FA09DRAFT_338165, FA09DRAFT_329844, FA09DRAFT_317801, FA09DRAFT_255825, FA09DRAFT_345840, FA09DRAFT_329764, PAN3, FA09DRAFT_328965, FA09DRAFT_337239, FA09DRAFT_286194, FA09DRAFT_328323, FA09DRAFT_250863, FA09DRAFT_211494, FA09DRAFT_328933, FA09DRAFT_316888, FA09DRAFT_304856, FA09DRAFT_354933, FA09DRAFT_333211, FA09DRAFT_358467, FA09DRAFT_327197, FA09DRAFT_336121, FA09DRAFT_336460, FA09DRAFT_8273 -> Activation of the mRNA upon binding of the cap-binding complex and eIFs, and subsequent binding to 43S, and mRNA surveillance pathway
FA09DRAFT_326904, PAN2, FA09DRAFT_331150, FA09DRAFT_331349, FA09DRAFT_361645, FA09DRAFT_330742, FA09DRAFT_360871, FA09DRAFT_361532, FA09DRAFT_298291, FA09DRAFT_329276, FA09DRAFT_329764, PAN3, FA09DRAFT_328965, FA09DRAFT_286194, FA09DRAFT_328323, FA09DRAFT_250863, FA09DRAFT_316888, FA09DRAFT_354933, FA09DRAFT_358467, FA09DRAFT_336121 -> Activation of the mRNA upon binding of the cap-binding complex and eIFs, and subsequent binding to 43S, and PAN complex
FA09DRAFT_326904, FA09DRAFT_331150, FA09DRAFT_331349, FA09DRAFT_330742, FA09DRAFT_360871, FA09DRAFT_361532, FA09DRAFT_329276, FA09DRAFT_329764, FA09DRAFT_328965, FA09DRAFT_250863, FA09DRAFT_316888, FA09DRAFT_354933, FA09DRAFT_358467, FA09DRAFT_336121 -> Activation of the mRNA upon binding of the cap-binding complex and eIFs, and subsequent binding to 43S, and PABC (PABP) domain
FA09DRAFT_326904, FA09DRAFT_331349, FA09DRAFT_360871, FA09DRAFT_329764, FA09DRAFT_250863, FA09DRAFT_354933, FA09DRAFT_336121 -> Eukaryotic translation initiation factor 4F complex, and Translation initiation complex formation
FA09DRAFT_332954, FA09DRAFT_332580, FA09DRAFT_310462, FA09DRAFT_330794, FA09DRAFT_338165, FA09DRAFT_329844, FA09DRAFT_317801, FA09DRAFT_328933, FA09DRAFT_327197, FA09DRAFT_336460, FA09DRAFT_8273 -> Mixed, incl. Exon-exon junction complex, and Est1/Ebs1-like
FA09DRAFT_332954, FA09DRAFT_330794, FA09DRAFT_317801, FA09DRAFT_327197, FA09DRAFT_336460, FA09DRAFT_8273 -> Nuclear-transcribed mRNA catabolic process, nonsense-mediated decay, and PWI domain
